One subsystem of AGORA2 Geimonas aurantiaca T 27, a genome-scale metabolic model of Geimonas aurantiaca T 27, version 2.01: 4 reactions and 4 genes.
Reactions are grouped by the subsystem they have in other AGORA2 strains.

1. Aminobutyraldehyde Dehydrogenase, EC 1.2.1.-, 1.2.1.19, 1.2.1.3
   4-Aminobutanal + H2O + NAD+ → 4-Aminobutanoate + 2 H+ + NADH  (cytoplasm)
   Genes: GAU_RS15375 or GAU_RS17255 or GAU_RS10570

2. 4-Aminobutyraldehyde:nad[c]+ oxidoreductase, EC 1.2.1.3
   4-Aminobutanal + H2O + NADP+ ⇌ 4-Aminobutanoate + 2 H+ + NADPH  (cytoplasm)
   Genes: GAU_RS10570 or GAU_RS17255 or GAU_RS15375

3. Beta-Aminopropion Aldehyde:NAD+ Oxidoreductase
   beta-Aminopropion aldehyde + H2O + NAD+ → beta-alanine + 2 H+ + NADH  (cytoplasm)
   Genes: GAU_RS10570 or GAU_RS17255 or GAU_RS15375

4. B-alanine-pyruvate aminotransferase, EC 2.6.1.18
   beta-alanine + Pyruvate ⇌ L-alanine + 3-oxopropanoate  (cytoplasm)
   Genes: GAU_RS18100

Subsystem: Beta-alanine metabolism